Chromatin organisation > chromatin structure
Lolium perenne, MapMan bin assignment (PLAZA 5.0)

Identifier: 12.1
Parent bin: Chromatin organisation
Child terms with annotated genes: Chromatin organisation > chromatin structure > DNA wrapping (51); Chromatin organisation > chromatin structure > DNA bridging (5); Chromatin organisation > chromatin structure > DNA bending (9); Chromatin organisation > chromatin structure > structure modulation (3)

Chromatin organisation > chromatin structure > DNA wrapping (51):
V3.Lp_chr3_0G18770, V3.Lp_chr1_0G7136, V3.Lp_chr6_0G3226, V3.Lp_chr6_0G13684, V3.Lp_chr2_0G16650, V3.Lp_chr4_0G19212, V3.Lp_chr1_0G10520, V3.Lp_chr1_0G13734, V3.Lp_chr4_0G20208, V3.Lp_chr4_0G19226, V3.Lp_chr3_0G14876, V3.Lp_chr5_0G18260, V3.Lp_chr4_0G19214, V3.Lp_chr1_0G1160, V3.Lp_chr3_0G21704, V3.Lp_chr6_0G6212, V3.Lp_chr1_0G13750, V3.Lp_chr3_0G5708, V3.Lp_chr6_0G3228, V3.Lp_chr1_0G14970, V3.Lp_chr1_0G14944, V3.Lp_chr6_0G6136, V3.Lp_chr3_0G21708, V3.Lp_chr3_0G2314, V3.Lp_chr1_0G13728,
V3.Lp_chr7_0.1G3270, V3.Lp_chr4_0G27852, V3.Lp_chr6_0G6182, V3.Lp_chr3_0G2728, V3.Lp_chr4_0G19240, V3.Lp_chr7_0.1G528, V3.Lp_chr1_0G19336, V3.Lp_chr3_0G18592, V3.Lp_chr4_0G11758, V3.Lp_chr4_0G15084, V3.Lp_chr3_0G21716, V3.Lp_chr3_0G18128, V3.Lp_chr2_0G7320, V3.Lp_chr2_0G19860, V3.Lp_chr4_0G9050, V3.Lp_chr4_0G27768, V3.Lp_chr4_0G19804, V3.Lp_chr2_0G22036, V3.Lp_chr6_0G6218, V3.Lp_chr7_0.1G936, V3.Lp_chr1_0G15578, V3.Lp_chr3_0G18894, V3.Lp_chr6_0G10556, V3.Lp_chr1_0G4448, V3.Lp_chr5_0G16616,
V3.Lp_chr3_0G2344

Chromatin organisation > chromatin structure > DNA bridging (5):
V3.Lp_chr7_0.1G520, V3.Lp_chr5_0G2798, V3.Lp_chr2_0G19574, V3.Lp_chr4_0G3628, V3.Lp_chr2_0G10896

Chromatin organisation > chromatin structure > DNA bending (9):
V3.Lp_chr5_0G18190, V3.Lp_chr6_0G13278, V3.Lp_chr3_0G14362, V3.Lp_chr2_0G19334, V3.Lp_chr7_0.1G8194, V3.Lp_chr7_0.1G12502, V3.Lp_chr6_0G4240, V3.Lp_chr7_0.1G8184, V3.Lp_chr7_0.1G9340

Chromatin organisation > chromatin structure > structure modulation (3):
V3.Lp_chr3_0G22778, V3.Lp_chr4_0G17776, V3.Lp_chr4_0G16672
